Glycosaminoglycan biosynthesis - heparan sulfate / heparin - Trachemys scripta elegans (red-eared slider)
KEGG pathway tst00534
Organism: Trachemys scripta elegans (red-eared slider) (Eukaryotes > Animals > Reptiles > Testudines)
Projected from a reference pathway through KEGG orthologs, so not all of it need apply to this organism.
Class: Metabolism > Glycan biosynthesis and metabolism

[Glycosaminoglycan biosynthesis, heparan sulfate backbone (module M00059, complete in this genome)]
1. (Gal)2 (GlcA)1 (Xyl)1 (Ser)1 => (Gal)2 (GlcA)1 (GlcNAc)1 (Xyl)1 (Ser)1. UDP-N-acetyl-D-glucosamine + G00157 <=> UDP + G00162 (R05930, EC 2.4.1.223). Catalysed by alpha-1,4-N-acetylglucosaminyltransferase EXTL2: EXTL2 (117881985); alpha-1,4-N-acetylglucosaminyltransferase EXTL3: EXTL3 (117875421).
2. (Gal)2 (GlcA)1 (GlcNAc)1 (Xyl)1 (Ser)1 => (Gal)2 (GlcA)2 (GlcNAc)1 (Xyl)1 (Ser)1. UDP-D-glucuronate + G00162 <=> UDP + G00163 (R05935, EC 2.4.1.225). Catalysed by glucuronyl/N-acetylglucosaminyl transferase EXT1: EXTL1 (117868243), EXT1 (117873767); glucuronyl/N-acetylglucosaminyl transferase EXT2: EXT2 (117876973).
3. (Gal)2 (GlcA)2 (GlcNAc)1 (Xyl)1 (Ser)1 => (Gal)2 (GlcA)2 (GlcNAc)2 (Xyl)1 (Ser)1. UDP-N-acetyl-D-glucosamine + G00163 <=> UDP + G00164 (R05936, EC 2.4.1.224). Catalysed by alpha-1,4-N-acetylglucosaminyltransferase EXTL3: EXTL3.

[Glycosaminoglycan biosynthesis, linkage tetrasaccharide (module M00057, partly present)]
1. [Protein]-L-serine => (Xyl)1 (Ser)1. UDP-D-xylose + [Protein]-L-serine <=> UDP + G00154 (R05925, EC 2.4.2.26). Catalysed by protein xylosyltransferase: XYLT1 (117883754), XYLT2 (117887379).
2. (Xyl)1 (Ser)1 => (Gal)1 (Xyl)1 (Ser)1. UDP-D-galactose + G00154 <=> UDP + G00155 (R05926, EC 2.4.1.133). Catalysed by xylosylprotein 4-beta-galactosyltransferase: B4GALT7 (117881824).
3. (Gal)1 (Xyl)1 (Ser)1 => (Gal)2 (Xyl)1 (Ser)1. UDP-D-galactose + G00155 <=> UDP + G00156 (R05927, EC 2.4.1.134). Catalysed by galactosylxylosylprotein 3-beta-galactosyltransferase: B3GALT6 (117867974).
4. (Gal)2 (Xyl)1 (Ser)1 => (Gal)2 (GlcA)1 (Xyl)1 (Ser)1. Reaction R05928. No gene is listed for this step.

[Further reactions]
* G00164 + UDP-D-glucuronate <=> G00165 + UDP (R10138, EC 2.4.1.225). Catalysed by glucuronyl/N-acetylglucosaminyl transferase EXT1: EXTL1, EXT1; glucuronyl/N-acetylglucosaminyl transferase EXT2: EXT2.
* G00165 + UDP-N-acetyl-D-glucosamine <=> G13062 + UDP (R10139, EC 2.4.1.224). Catalysed by glucuronyl/N-acetylglucosaminyl transferase EXT1: EXTL1, EXT1; glucuronyl/N-acetylglucosaminyl transferase EXT2: EXT2.

[Other genes on the map]
* 117871592: heparan sulfate glucosamine 3-O-sulfotransferase 1-like [K01024; EC 2.8.2.23]
* HS3ST1 (117878407): heparan sulfate glucosamine 3-O-sulfotransferase 1 [K01024; EC 2.8.2.23]
* 117879942: heparan sulfate glucosamine 3-O-sulfotransferase 1-like [K01024; EC 2.8.2.23]
* GLCE (117883528): D-glucuronyl C5-epimerase [K01793; EC 5.1.3.17]
* HS2ST1 (117881291): heparan sulfate 2-O-sulfotransferase 1 isoform X1 [K02513; EC 2.8.2.-]
* HS6ST1 (117883388): heparan-sulfate 6-O-sulfotransferase 1 [K02514; EC 2.8.2.-]
* NDST1 (117881233): bifunctional heparan sulfate N-deacetylase/N-sulfotransferase 1 [K02576; EC 3.5.1.-, 2.8.2.8]
* NDST2 (117880075): bifunctional heparan sulfate N-deacetylase/N-sulfotransferase 2 [K02577; EC 3.5.1.-, 2.8.2.8]
* 117877977: bifunctional heparan sulfate N-deacetylase/N-sulfotransferase 3 [K02578; EC 3.5.1.-, 2.8.2.8]
* NDST4 (117878179): bifunctional heparan sulfate N-deacetylase/N-sulfotransferase 4 isoform X1 [K02579; EC 3.5.1.-, 2.8.2.8]
* HS3ST2 (117884522): heparan sulfate glucosamine 3-O-sulfotransferase 2 [K07808; EC 2.8.2.29]
* 117887408: heparan sulfate glucosamine 3-O-sulfotransferase 3B1-like [K07809; EC 2.8.2.30]
* HS3ST3A1 (117887791): heparan sulfate glucosamine 3-O-sulfotransferase 3A1 [K07809; EC 2.8.2.30]
* HS6ST2 (117883009): heparan-sulfate 6-O-sulfotransferase 2 [K08102; EC 2.8.2.-]
* HS6ST3 (117870846): heparan-sulfate 6-O-sulfotransferase 3 [K08103; EC 2.8.2.-]
* HS3ST5 (117875013): heparan sulfate glucosamine 3-O-sulfotransferase 5 [K08104; EC 2.8.2.23]

[Modules complete in this genome]
* Glycosaminoglycan biosynthesis, heparan sulfate backbone (M00059)
